geraniol and geranial biosynthesis

Organism: Citrus sinensis
Source: SweetorangeCyc enzyme list, placed on PMN pathways by enzyme name (computationally predicted pathway/genome database)

Identifier: PWY-5829
Synonyms: citral biosynthesis
Pathway class: Monoterpenoid Biosynthesis
Linked pathways: geraniol -> geranyl acetate biosynthesis; geranyl diphosphate -> geranyl diphosphate biosynthesis
Expected taxonomic range: Viridiplantae
Expected taxonomic range: Viridiplantae
References: PMID 17683737, 15184006, 15680986, 20438135, 12481088, 17187833, 17230350, 14657409, 15680985, 16150417, 17592476

Summary (from the reference record of this pathway):
Natural essential oils contain monoterpenes as one of their major constituents. The oil accumulates in glands found in leaves, petals and trichomes, and geraniol is an acyclic monoterpene alcohol that is found in the essential oils of Cymbopogon citratus lemon grass [PMID 17230350], Zingiber officinale ginger [PMID 11743782] and Ocimum basilicum basil [PMID 14657409]. It is also emitted from flowers of many plant species with an intense rose scent. In the camphor tree Cinnamomum tenuipile the leaves accumulate almost 86-98% geraniol in their essential oil [PMID 15680985]. geraniol decreases the acitivity of a key polyamine biosynthesis enzyme, ornithine decarboxylase which is enhanced during cancer growth. The antiproliferative properties of geraniol are based on its inhibitory effect on polyamine metabolism. The oxidation products of geraniol, geranial and neral are often found together,this mixture is also called citral which imparts the characteristic 'lemon' flavor to the oils. Citral is a valuable flavor and scent regent used extensively in food and perfume industry [PMID 16150417], geraniol is also the key precursor of nerol, citronellol and their esters. Many plant enzymes that participate in the biosynthetic pathways of oil compounds have been characterized. geraniol is synthesized from geranyl diphosphate and geraniol synthase (GES) enzyme catalyzing this conversion has been isolated from many species. The flavor and aroma of Solanum lycopersicum has been modified by metabolic engineering of the basil GES gene under the control of the tomato ripening specific polygalactouronase promoter and successfully increased the monoterpene content [PMID 17592476].

Steps:
1. geranyl diphosphate + H2O => geraniol + diphosphate (EC 4.2.3.-; RXN-8618)
   enzyme: geraniol synthase, encoded by ORANGE1.1G048051M.G
2. NADP+ + geraniol => H+ + NADPH + geranial (EC 1.1.1.183; GERANIOL-DEHYDROGENASE-RXN)
   no enzyme is linked to this step in the database
3. geranial <=> neral (RXN-9193; spontaneous)

Genes (1): ORANGE1.1G048051M.G
